Glycogen biosynthesis in Corynebacterium durum F0235

Class: Glycan biosynthesis. Proteins placed by automatic annotation (unreviewed entries).

Member: glucose-1-phosphate adenylyltransferase (EC 2.7.7.27). Genes: glgC (HMPREF9997_00159, L1MML7)
  alpha-D-glucose 1-phosphate + ATP + H(+) = ADP-alpha-D-glucose + diphosphate [RHEA:12120]
Other members. Genes: HMPREF9997_01853 (L1MDT9), glgB (HMPREF9997_00223, L1MNP1)
